EMBL GEMs Anaerobacillus arseniciselenatis DSM 15340: Methionine Metabolism
Organism: Anaerobacillus arseniciselenatis DSM 15340
14 reactions and 9 genes.
The model file names no subsystems; reactions are grouped by the subsystem or pathway that their identifiers have in BiGG, VMH, KEGG or MetaCyc, so a group may be only a fragment of its pathway.

1. Homoserine O trans acetylase, EC 2.3.1.31
   Acetyl-CoA + L-Homoserine <=> CoA + O Acetyl L homoserine  (cytosol)
   Genes: WP_071312097.1

2. O acetylhomoserine  thiol  lyase, EC 2.5.1.49
   Hydrogen sulfide + O Acetyl L homoserine => Acetate + H+ + L-Homocysteine  (cytosol)
   Genes: WP_071312097.1

3. Adenosylhomocysteinase, EC 3.3.1.1
   S-Adenosyl-L-homocysteine + H2O <=> Adenosine + L-Homocysteine  (cytosol)
   Genes: WP_071314859.1

4. Homoserine O-succinyltransferase, EC 2.3.1.46
   L-Homoserine + Succinyl-CoA => CoA + O-Succinyl-L-homoserine  (cytosol)
   Genes: WP_071313068.1

5. O-succinylhomoserine lyase (L-cysteine), EC 2.5.1.48
   L-Cysteine + O-Succinyl-L-homoserine => L-Cystathionine + H+ + Succinate  (cytosol)
   Genes: WP_071311506.1

6. Cystathionine g lyase, EC 4.4.1.1
   L-Cystathionine + H2O => 2-Oxobutanoate + L-Cysteine + Ammonium  (cytosol)
   Genes: WP_071311506.1 or WP_071314394.1

7. Cystathionine b-lyase, EC 4.4.1.8
   L-Cystathionine + H2O => L-Homocysteine + Ammonium + Pyruvate  (cytosol)
   Genes: WP_071312155.1

8. O succinylhomoserine lyase  H2S, EC 2.5.1.-, 2.5.1.48
   Hydrogen sulfide + O-Succinyl-L-homoserine => L-Homocysteine + Succinate  (cytosol)
   Genes: WP_071311801.1

9. O-succinylhomoserine lyase (H2S), EC 2.5.1.48
   Hydrogen sulfide + O-Succinyl-L-homoserine => H+ + L-Homocysteine + Succinate  (cytosol)
   Genes: WP_071311506.1 or WP_071312097.1

10. O succinylhomoserine lyase  elimination   reversible, EC 4.2.99.9
   H2O + O-Succinyl-L-homoserine => 2-Oxobutanoate + H+ + Ammonium + Succinate  (cytosol)
   Genes: WP_071311506.1 or WP_071311801.1

11. Methionine adenosyltransferase, EC 2.5.1.6
   ATP + H2O + L-Methionine => S-Adenosyl-L-methionine + Phosphate + Diphosphate  (cytosol)
   Genes: WP_071313587.1

12. Cytosine 5 methyltransferase, EC 2.1.1.37
   S-Adenosyl-L-methionine + Cytosine <=> S-Adenosyl-L-homocysteine + H+ + 5-Methylcytosine  (cytosol)

13. S-adenosylhomocysteine nucleosidase, EC 3.2.2.9
   S-Adenosyl-L-homocysteine + H2O => Adenine + S-Ribosyl-L-homocysteine  (cytosol)
   Genes: WP_071313798.1

14. Methionine g lyase, EC 4.4.1.11
   H2O + L-Methionine => 2-Oxobutanoate + Ammonium + Methanethiol  (cytosol)
   Genes: WP_071314394.1